Organism: Bacillus gaemokensis. Proteins placed by automatic annotation (unreviewed entries).

Member: D-alanine--[D-alanyl-carrier protein] ligase (EC 6.2.1.54). Genes: dltA (BAGA_07895, A0A073KAT7)
  holo-[D-alanyl-carrier protein] + D-alanine + ATP = D-alanyl-[D-alanyl-carrier protein] + AMP + diphosphate [RHEA:55132]
Other members. Genes: BAGA_13935 (A0A073K748), dltC (BAGA_07885, A0A073K8L8), BAGA_07890 (A0A073KAP5), BAGA_07880 (A0A073KMN7)

Pathway: lipoteichoic acid biosynthesis (cell wall biogenesis) in Bacillus gaemokensis.
